Organism: Musa acuminata
Source: MapMan bin assignment (PLAZA 5.0)

Genes assigned to this bin (2):
- Ma03_g21820
- Ma06_g11060

MapMan bin: Cytoskeleton organisation > actin and tubulin folding > CCT chaperonin folding complex > subunit delta (CCT4)
Identifier: 20.3.1.4
Parent bin: Cytoskeleton organisation > actin and tubulin folding > CCT chaperonin folding complex
